Organism: Physcomitrium patens
Source: MapMan bin assignment (MapMan 3, cosmoss V1.6)

Genes assigned to this bin (4):
Pp1s227_23V6.1, Pp1s352_29V6.1, Pp1s32_160V6.1, Pp1s55_98V6.1

MapMan bin: cell > motility > eukaryotes > flagellar adhesion and gamete fusion
Identifier: 31.6.1.9
Parent bin: cell > motility > eukaryotes
